MapMan bin: Vesicle trafficking > Golgi-ER retrograde trafficking > vesicle tethering > COG tethering complex > component COG5
Species: Fragaria vesca
Database: MapMan bin assignment (PLAZA 5.0)
Identifier: 22.2.3.1.5
Parent bin: Vesicle trafficking > Golgi-ER retrograde trafficking > vesicle tethering > COG tethering complex

Genes assigned to this bin (1):
- FvH4_6g38530
